One carbon pool by folate in unclassified Caecibacter (metagenomic species pangenome msp_0366)
Subsystem of Gut microbiome atlas model msp_0366, a genome-scale metabolic model of unclassified Caecibacter (metagenomic species pangenome msp_0366). It holds 16 reactions.
The model file names no subsystems; reactions are grouped by the subsystem or pathway that their identifiers have in BiGG, VMH, KEGG or MetaCyc, so a group may be only a fragment of its pathway.

reaction | equation | compartment | EC | gene rule | PMID
rxn00684: 5,6,7,8-Tetrahydrofolate:NAD+ oxidoreductase | NADH + H+ + Dihydrofolate -> NAD + Tetrahydrofolate | cytosol | 1.5.1.3 | - | -
rxn00690: Formate:tetrahydrofolate ligase (ADP-forming) | ATP + Formate + Tetrahydrofolate -> ADP + Phosphate + 10-Formyltetrahydrofolate | cytosol | 3.5.4.9, 6.3.4.3 | - | -
rxn01211: 5,10-Methenyltetrahydrofolate 5-hydrolase(decyclizing) | H2O + 5-10-Methenyltetrahydrofolate <-> H+ + 10-Formyltetrahydrofolate | cytosol | 3.5.4.9, 6.3.4.3 | - | -
rxn06538: 10-Formyltetrahydrofolate:L-methionyl-tRNA N-formyltransferase | 10-Formyltetrahydrofolate + L-Methionyl-tRNA -> H+ + Tetrahydrofolate + N-Formylmethionyl-tRNA | cytosol | 2.1.2.9 | - | -
rxn12649: dihydrofolate reductase | 2 NADP + Tetrahydrofolate -> 2 NADPH + 2 H+ + Folate | cytosol | 1.5.1.3 | - | -
rxn14120: 5,6,7,8-Tetrahydrofolate:NAD+ oxidoreductase | 2 NAD + Tetrahydrofolate <-> 2 NADH + 2 H+ + Folate | cytosol | 1.5.1.3 | - | -
rxn00686: 5,6,7,8-Tetrahydrofolate:NADP+ oxidoreductase | NADPH + H+ + Dihydrofolate -> NADP + Tetrahydrofolate | cytosol | 1.5.1.3 | - | -
rxn00907: 5,10-methylenetetrahydrofolate:NADP+ oxidoreductase | NADP + 5-10-Methylenetetrahydrofolate <-> NADPH + 5-10-Methenyltetrahydrofolate | cytosol | 1.5.1.5 | - | -
rxn03005 | H2O + 5-10-Methenyltetrahydrofolate + GAR -> 2 H+ + Tetrahydrofolate + N-Formyl-GAR | cytosol | 2.1.2.2 | - | -
rxn00910: 5-methyltetrahydrofolate:NADP+ oxidoreductase | NADPH + H+ + 5-10-Methylenetetrahydrofolate -> NADP + 5-Methyltetrahydrofolate | cytosol | 1.5.1.20, 1.7.99.5 | - | -
rxn01601: Dihydrofolate:NAD+ oxidoreductase | NAD + Dihydrofolate -> NADH + H+ + Folate | cytosol | 1.5.1.3 | - | -
rxn01602: Dihydrofolate:NADP+ oxidoreductase | NADP + Dihydrofolate -> NADPH + H+ + Folate | cytosol | 1.5.1.3 | - | -
rxn01653: 5-Formyltetrahydrofolate cyclo-ligase (ADP-forming) | ATP + 5-Formyltetrahydrofolate -> ADP + Phosphate + 5-10-Methenyltetrahydrofolate | cytosol | 6.3.3.2 | - | -
rxn01654: 5-Formiminotetrahydrofolate ammonia-lyase (cyclizing) | 2 H+ + 5-Formiminotetrahydrofolate -> NH3 + 5-10-Methenyltetrahydrofolate | cytosol | 4.3.1.4 | - | -
rxn02283: 5-Formyltetrahydrofolate:L-glutamate N-formiminotransferase | L-Glutamate + 5-Formyltetrahydrofolate -> H+ + Tetrahydrofolate + N-Formyl-L-glutamate | cytosol | 2.1.2.5 | - | -
rxn04954: 5-methyltetrahydrofolate:NAD+ oxidoreductase | NADH + H+ + 5-10-Methylenetetrahydrofolate -> NAD + 5-Methyltetrahydrofolate | cytosol | 1.5.1.20 | - | -